One subsystem of EMBL GEMs Methylobacter luteus IMV B 3098, a genome-scale metabolic model of Methylobacter luteus IMV B 3098: 43 reactions and 30 genes.
The model file names no subsystems; reactions are grouped by the subsystem or pathway that their identifiers have in BiGG, VMH, KEGG or MetaCyc, so a group may be only a fragment of its pathway.

1. Arsenate reductase, EC 1.20.4.1
   Arsenate + 2 Reduced glutathione -> Arsenite + Oxidized glutathione + H2O  (cytosol)
   Genes: WP_081679149.1

2. Calcium / sodium antiporter (1:1)
   Calcium [cytosol] + Sodium [periplasm] <-> Sodium [cytosol] + Calcium [periplasm]
   Genes: WP_027160148.1

3. Chloride transport out via proton antiport (2:1) (periplasm)
   H+ [cytosol] + 2 Chloride [periplasm] -> 2 Chloride [cytosol] + H+ [periplasm]

4. Cuprous Oxidase (Cu+1), EC 1.16.3
   4 Cu+ + 4 H+ + O2 -> 4 Cu2+ + 2 H2O  (periplasm)
   Genes: WP_027156836.1 or WP_027158690.1

5. Copper transport in via permease (no H+)
   Cu2+ [periplasm] -> Cu2+ [cytosol]
   Genes: WP_027157370.1

6. Copper (Cu+2) ABC transporter (periplasm), EC 3.6.3.4
   ATP [cytosol] + Cu2+ [cytosol] + H2O [cytosol] -> ADP [cytosol] + H+ [cytosol] + Phosphate [cytosol] + Cu2+ [periplasm]
   Genes: WP_027159659.1 or WP_081678969.1

7. Iron (II) transport via ABC system (periplasm)
   ATP [cytosol] + H2O [cytosol] + Fe2+ [periplasm] -> ADP [cytosol] + Fe2+ [cytosol] + H+ [cytosol] + Phosphate [cytosol]
   Genes: WP_027158183.1

8. Iron (+2) transport in via permease (no H+)
   Fe2+ [periplasm] -> Fe2+ [cytosol]
   Genes: WP_027157370.1

9. Fe-enterobactin transport via ABC system (periplasm), EC 3.6.3.34
   ATP [cytosol] + H2O [cytosol] + Fe-enterobactin [periplasm] -> ADP [cytosol] + Fe-enterobactin [cytosol] + H+ [cytosol] + Phosphate [cytosol]

10. Enterochelin Esterase (Fe containing)
   Fe-enterobactin + 3 H2O -> 3 2,3-dihydroxybenzoylserine + Fe3+ + 3 H+  (cytosol)

11. Fe-enterobactin reduction (Fe(III)-unloading)
   2 Fe-enterobactin + Reduced FMN -> 2 Enterochelin + 2 Fe2+ + FMN + 2 H+  (cytosol)

12. Enterochelin transport (secretion periplasm)
   Enterochelin [periplasm] + H+ [periplasm] -> H+ [cytosol] + Enterochelin [extracellular space]
   Genes: WP_027157380.1 or WP_027157674.1

13. Ferroxidase, EC 1.16.3.1
   4 Fe2+ + 4 H+ + O2 -> 4 Fe3+ + 2 H2O  (periplasm)
   Genes: WP_027156836.1 or WP_027158690.1

14. Magnesium (Mg+2) ABC transporter (ubtake, periplasm), EC 3.6.3.2
   ATP [cytosol] + H2O [cytosol] + Magnesium [periplasm] -> ADP [cytosol] + H+ [cytosol] + Magnesium [cytosol] + Phosphate [cytosol]
   Genes: WP_027158270.1 or WP_027159045.1

15. Molybdate transport via ABC system (periplasm), EC 3.6.3.29
   ATP [cytosol] + H2O [cytosol] + Molybdate [periplasm] -> ADP [cytosol] + H+ [cytosol] + Molybdate [cytosol] + Phosphate [cytosol]
   Genes: WP_027158782.1 and WP_027158783.1 and WP_027158784.1 and WP_027158785.1

16. Nitrious oxide transport (diffusion)
   Nitrous oxide [periplasm] <-> Nitrous oxide [cytosol]
   Genes: none (spontaneous)

17. Sodium transport out via proton antiport (cytoplasm to periplasm)
   Sodium [cytosol] + H+ [periplasm] -> H+ [cytosol] + Sodium [periplasm]
   Genes: WP_027157598.1 or WP_081679192.1

18. Ammonia reversible transport (periplasm)
   Ammonium [periplasm] <-> Ammonium [cytosol]
   Genes: WP_027160262.1 or WP_027160263.1 (can also be spontaneous)

19. NO transport (diffusion)
   Nitric oxide [periplasm] <-> Nitric oxide [cytosol]
   Genes: none (spontaneous)

20. O2 transport via diffusion (periplasm)
   O2 [periplasm] <-> O2 [cytosol]
   Genes: none (spontaneous)

21. Phosphate reversible transport via symport (periplasm)
   H+ [periplasm] + Phosphate [periplasm] <-> H+ [cytosol] + Phosphate [cytosol]
   Genes: WP_027158273.1

22. Phosphate transport via ABC system (uptake, periplasm), EC 3.6.3.27
   ATP [cytosol] + H2O [cytosol] + Phosphate [periplasm] -> ADP [cytosol] + H+ [cytosol] + 2 Phosphate [cytosol]
   Genes: WP_027159615.1 and WP_027159618.1 and WP_036243920.1 and WP_036243921.1

23. Salmochelin S4 Fe III transport via ABC system periplasm
   ATP [cytosol] + H2O [cytosol] + Salmochelin-S4-Fe-III [periplasm] -> ADP [cytosol] + H+ [cytosol] + Phosphate [cytosol] + Salmochelin-S4-Fe-III [cytosol]

24. Salmochelin S4 Fe III reduction Fe III unloading
   Reduced FMN + 2 Salmochelin-S4-Fe-III -> 2 Fe2+ + FMN + 2 H+ + 2 Salmochelin-S4  (cytosol)

25. Salmochelin S4 transport secretion periplasm
   H+ [periplasm] + Salmochelin-S4 [periplasm] -> H+ [cytosol] + Salmochelin-S4 [extracellular space]

26. Sulfate transport via ABC system (periplasm), EC 3.6.3.25
   ATP [cytosol] + H2O [cytosol] + Sulfate [periplasm] -> ADP [cytosol] + H+ [cytosol] + Phosphate [cytosol] + Sulfate [cytosol]
   Genes: WP_027158782.1 and WP_027158783.1 and WP_027158784.1 and WP_027158785.1

27. Thiosulfate transport via ABC system (periplasm), EC 3.6.3.25
   ATP [cytosol] + H2O [cytosol] + Thiosulfate [periplasm] -> ADP [cytosol] + H+ [cytosol] + Phosphate [cytosol] + Thiosulfate [cytosol]
   Genes: WP_027158782.1 and WP_027158783.1 and WP_027158784.1 and WP_027158785.1

28. Cadmium (Cd+2) ABC transporter (periplasm), EC 3.6.3.46
   ATP [cytosol] + Cadmium [cytosol] + H2O [cytosol] -> ADP [cytosol] + H+ [cytosol] + Phosphate [cytosol] + Cadmium [periplasm]
   Genes: WP_027159659.1

29. Cadmium (+2) transport in via permease (no H+)
   Cadmium [periplasm] -> Cadmium [cytosol]
   Genes: WP_027157370.1

30. Cadmium (Cd+2) transport out via proton antiport (periplasm)
   Cadmium [cytosol] + H+ [periplasm] -> H+ [cytosol] + Cadmium [periplasm]
   Genes: WP_027158576.1

31. Cobalt (Co+2) ABC transporter (periplasm)
   ATP [cytosol] + Co2+ [cytosol] + H2O [cytosol] -> ADP [cytosol] + H+ [cytosol] + Phosphate [cytosol] + Co2+ [periplasm]
   Genes: WP_027159659.1

32. Cobalt transport in via permease (no H+)
   Co2+ [periplasm] -> Co2+ [cytosol]
   Genes: WP_027157370.1

33. Cobalt (Co+2) transport out via proton antiport (periplasm)
   Co2+ [cytosol] + H+ [periplasm] -> H+ [cytosol] + Co2+ [periplasm]
   Genes: WP_027158576.1

34. Potassium transport in via proton symport (periplasm)
   H+ [periplasm] + Potassium [periplasm] -> H+ [cytosol] + Potassium [cytosol]
   Genes: WP_027156808.1 or WP_027158275.1 or (WP_027156807.1 and WP_027156808.1)

35. Potassium transport out via proton antiport (periplasm)
   Potassium [cytosol] + H+ [periplasm] -> H+ [cytosol] + Potassium [periplasm]
   Genes: WP_051300044.1

36. Manganese (Mn+2) transport out via proton antiport (periplasm)
   Mn2+ [cytosol] + H+ [periplasm] -> H+ [cytosol] + Mn2+ [periplasm]
   Genes: WP_027158576.1

37. Manganese transport in via permease (no H+)
   Mn2+ [periplasm] -> Mn2+ [cytosol]
   Genes: WP_027157370.1

38. Nickle (Ni+2) ABC transporter (periplasm), EC 3.6.3.24
   ATP [cytosol] + H2O [cytosol] + Nickel [cytosol] -> ADP [cytosol] + H+ [cytosol] + Phosphate [cytosol] + Nickel [periplasm]
   Genes: WP_027159659.1

39. Nickel (+2) transport in via permease (no H+)
   Nickel [periplasm] -> Nickel [cytosol]

40. Nickle (Ni+2) transport out via proton antiport (periplasm)
   Nickel [cytosol] + H+ [periplasm] -> H+ [cytosol] + Nickel [periplasm]
   Genes: WP_027158576.1

41. Zinc (Zn+2) ABC transporter, efflux (periplasm), EC 3.6.3.5
   ATP [cytosol] + H2O [cytosol] + Zinc [cytosol] -> ADP [cytosol] + H+ [cytosol] + Phosphate [cytosol] + Zinc [periplasm]
   Genes: WP_027159659.1

42. Zinc transport in via permease (no H+)
   Zinc [periplasm] -> Zinc [cytosol]
   Genes: WP_027157370.1

43. Zinc (Zn+2) transport out via proton antiport (periplasm)
   Zinc [cytosol] + H+ [periplasm] -> H+ [cytosol] + Zinc [periplasm]
   Genes: WP_027158576.1

Genes: WP_081679149.1, WP_027160148.1, WP_027159659.1, WP_027158576.1, WP_027157370.1, WP_027156836.1, WP_027158690.1, WP_081678969.1, WP_027158183.1, WP_027157380.1, WP_027157674.1, WP_027156808.1, WP_027158275.1, WP_027156807.1, WP_051300044.1, WP_027158270.1, WP_027159045.1, WP_027158782.1, WP_027158783.1, WP_027158784.1, WP_027158785.1, WP_027157598.1, WP_081679192.1, WP_027160262.1, WP_027160263.1, WP_027158273.1, WP_027159615.1, WP_027159618.1, WP_036243920.1, WP_036243921.1

Subsystem: Inorganic Ion Transport and Metabolism